Organism: Brevibacillus centrosporus. Proteins placed by automatic annotation (unreviewed entries).

Sub-pathway: 4-methyl-5-(2-phosphoethyl)-thiazole from 5-(2-hydroxyethyl)-4-methylthiazole
Step 1 of 1: hydroxyethylthiazole kinase (EC 2.7.1.50). Genes: thiM (SAMN05518846_104209, A0A1I3SKI1)
  5-(2-hydroxyethyl)-4-methylthiazole + ATP = 4-methyl-5-(2-phosphooxyethyl)-thiazole + ADP + H(+) [RHEA:24212]

Sub-pathway: thiamine phosphate from 4-amino-2-methyl-5-diphosphomethylpyrimidine and 4-methyl-5-(2-phosphoethyl)-thiazole
Step 1 of 1: thiamine phosphate synthase (EC 2.5.1.3). Genes: thiE (SAMN05518846_102357, A0A1I3PG53)
  4-methyl-5-(2-phosphooxyethyl)-thiazole + 4-amino-2-methyl-5-(diphosphooxymethyl)pyrimidine + H(+) = thiamine phosphate + diphosphate [RHEA:22328]
  2-(2-carboxy-4-methylthiazol-5-yl)ethyl phosphate + 4-amino-2-methyl-5-(diphosphooxymethyl)pyrimidine + 2 H(+) = thiamine phosphate + CO2 + diphosphate [RHEA:47848]
  2-[(2R,5Z)-2-carboxy-4-methylthiazol-5(2H)-ylidene]ethyl phosphate + 4-amino-2-methyl-5-(diphosphooxymethyl)pyrimidine + 2 H(+) = thiamine phosphate + CO2 + diphosphate [RHEA:47844]
Step 1 of 1: thiamine phosphate synthase (EC 2.5.1.3). Genes: thiE (SAMN05518846_102358, A0A1I3PFN3)
  2-(2-carboxy-4-methylthiazol-5-yl)ethyl phosphate + 4-amino-2-methyl-5-(diphosphooxymethyl)pyrimidine + 2 H(+) = thiamine phosphate + CO2 + diphosphate [RHEA:47848]
  2-[(2R,5Z)-2-carboxy-4-methylthiazol-5(2H)-ylidene]ethyl phosphate + 4-amino-2-methyl-5-(diphosphooxymethyl)pyrimidine + 2 H(+) = thiamine phosphate + CO2 + diphosphate [RHEA:47844]
  4-methyl-5-(2-phosphooxyethyl)-thiazole + 4-amino-2-methyl-5-(diphosphooxymethyl)pyrimidine + H(+) = thiamine phosphate + diphosphate [RHEA:22328]

Sub-pathway: thiamine diphosphate from thiamine phosphate
Step 1 of 1: thiamine-phosphate kinase (EC 2.7.4.16). Genes: thiL (SAMN05518846_110188, A0A1I3Y313)
  thiamine phosphate + ATP = thiamine diphosphate + ADP [RHEA:15913]

Not placed at a step:
Member: glycine oxidase (EC 1.4.3.19). Genes: SAMN05518846_103163 (A0A1I3QWD4)
  glycine + O2 + H2O = glyoxylate + H2O2 + NH4(+) [RHEA:11532]
Member: tRNA uracil 4-sulfurtransferase (EC 2.8.1.4). Genes: thiI (SAMN05518846_107269, A0A1I3W052)
  [ThiI sulfur-carrier protein]-S-sulfanyl-L-cysteine + a uridine in tRNA + 2 reduced [2Fe-2S]-[ferredoxin] + ATP + H(+) = [ThiI sulfur-carrier protein]-L-cysteine + a 4-thiouridine in tRNA + 2 oxidized [2Fe-2S]-[ferredoxin] + AMP + diphosphate [RHEA:24176]
  [ThiS sulfur-carrier protein]-C-terminal Gly-Gly-AMP + S-sulfanyl-L-cysteinyl-[cysteine desulfurase] + AH2 = [ThiS sulfur-carrier protein]-C-terminal-Gly-aminoethanethioate + L-cysteinyl-[cysteine desulfurase] + A + AMP + 2 H(+) [RHEA:43340]
Member: phosphomethylpyrimidine synthase (EC 4.1.99.17). Genes: thiC (SAMN05518846_10267, A0A1I3NH91)
  5-amino-1-(5-phospho-beta-D-ribosyl)imidazole + S-adenosyl-L-methionine = 4-amino-2-methyl-5-(phosphooxymethyl)pyrimidine + CO + 5'-deoxyadenosine + formate + L-methionine + 3 H(+) [RHEA:24840]
Member: thiazole synthase (EC 2.8.1.10). Genes: thiG (SAMN05518846_102431, A0A1I3PNC1)
  [ThiS sulfur-carrier protein]-C-terminal-Gly-aminoethanethioate + 2-iminoacetate + 1-deoxy-D-xylulose 5-phosphate = [ThiS sulfur-carrier protein]-C-terminal Gly-Gly + 2-[(2R,5Z)-2-carboxy-4-methylthiazol-5(2H)-ylidene]ethyl phosphate + 2 H2O + H(+) [RHEA:26297]
Member: aminopyrimidine aminohydrolase (EC 3.5.99.2). Genes: SAMN05518846_102433 (A0A1I3PN18)
  4-amino-5-aminomethyl-2-methylpyrimidine + H2O = 4-amino-5-hydroxymethyl-2-methylpyrimidine + NH4(+) [RHEA:31799]
  thiamine + H2O = 5-(2-hydroxyethyl)-4-methylthiazole + 4-amino-5-hydroxymethyl-2-methylpyrimidine + H(+) [RHEA:17509]

Pathway: thiamine diphosphate biosynthesis (cofactor biosynthesis) in Brevibacillus centrosporus.
